Peptidoglycan recycling in Actinacidiphila alni

Class: Cell wall biogenesis. Proteins placed by automatic annotation (unreviewed entries).

Member: anhydro-N-acetylmuramic acid kinase (EC 2.7.1.170). Genes: anmK (SAMN05216251_11074, A0A1I2H537)
  1,6-anhydro-N-acetyl-beta-muramate + ATP + H2O = N-acetyl-D-muramate 6-phosphate + ADP + H(+) [RHEA:24952]
